EMBL GEMs Myroides phaeus DSM 23313: Pyruvate metabolism
Organism: Myroides phaeus DSM 23313
5 reactions and 4 genes.
The model file names no subsystems; reactions are grouped by the subsystem or pathway that their identifiers have in BiGG, VMH, KEGG or MetaCyc, so a group may be only a fragment of its pathway.

- Acetate + ATP + CoA -> Acetyl-CoA + AMP + Diphosphate in the cytosol. Acetyl-CoA synthetase (EC 6.2.1.1), encoded by WP_090409822.1.
- Acetate + Succinyl-CoA <-> Acetyl-CoA + Succinate in the cytosol. Succinyl-CoA:acetate CoA transferase (EC 2.8.3.18), encoded by WP_090410304.1.
- Ethanol + NAD+ <-> Acetaldehyde + H+ + NADH in the cytosol. Alcohol dehydrogenase (ethanol) (EC 1.1.1.71), no gene assigned.
- FAD + L-Malate -> FADH2 + Oxaloacetate in the cytosol. (S)-Malate:(acceptor) oxidoreductase (EC 1.1.5.4), encoded by WP_090406437.1.
- D-Lactate + NAD+ <-> H+ + NADH + Pyruvate in the cytosol. D-lactate dehydrogenase (EC 1.1.1.28), encoded by WP_090405699.1.

Genes: WP_090409822.1, WP_090406437.1, WP_090405699.1, WP_090410304.1